Organism: Labrys okinawensis. Proteins placed by automatic annotation (unreviewed entries).

Member: cellulose synthase (UDP-forming) (EC 2.4.1.12). Genes: bcsA (C5L14_00050, A0A2S9QI37)
  [(1->4)-beta-D-glucosyl](n) + UDP-alpha-D-glucose = [(1->4)-beta-D-glucosyl](n+1) + UDP + H(+) [RHEA:19929]
Other members. Genes: C5L14_00045 (A0A2S9QI39)

Pathway: bacterial cellulose biosynthesis (glycan metabolism) in Labrys okinawensis.
